FoF1-type ATP synthase in Acidibrevibacterium fodinaquatile G45-3

Genome GCF_003352165.1 (Alphaproteobacteria); 9 of 12 orthologous groups present.

- AtpA, FoF1-type ATP synthase, alpha subunit (COG0056; EC 7.1.2.2): DEF76_RS00465 (WP_114910642.1, 509 aa)
- AtpD, FoF1-type ATP synthase, beta subunit (COG0055; EC 7.1.2.2): DEF76_RS00475 (WP_114910644.1, 473 aa)
- AtpG, FoF1-type ATP synthase, gamma subunit (COG0224; EC 7.1.2.2): DEF76_RS00470 (WP_114910643.1, 294 aa)
- AtpH, FoF1-type ATP synthase, delta subunit (COG0712; EC 7.1.2.2): DEF76_RS00460 (WP_114910641.1, 184 aa)
- AtpC, FoF1-type ATP synthase, epsilon subunit (COG0355; EC 7.1.2.2): DEF76_RS00480 (WP_240319065.1, 135 aa)
- AtpB, FoF1-type ATP synthase, membrane subunit a (COG0356; EC 7.1.2.2): DEF76_RS13920 (WP_114912851.1, 252 aa)
- AtpF, FoF1-type ATP synthase, membrane subunit b or b' (COG0711; EC 7.1.2.2): DEF76_RS13905 (WP_114912848.1, 171 aa), DEF76_RS13910 (WP_240319010.1, 192 aa)
- AtpE, FoF1-type ATP synthase, membrane subunit c/Archaeal/vacuolar-type H+-ATPase, subunit K (COG0636; EC 7.1.2.2): DEF76_RS13915 (WP_114912850.1, 74 aa)
- AtpZ, FoF1-type ATP synthase AtpZ/Atp1/AtpQ subunit, putative Ca2+/Mg2+ transporter (COG5336; EC 7.1.2.2): DEF76_RS13925 (WP_114912852.1, 107 aa)
Not found in this genome: AtpI (COG3312), Atp1 (COG5756), AtpR (COG5757)
